A KEGG organism pathway
Organism: Kluyvera intermedia (Prokaryotes > Bacteria > Enterobacteria > Kluyvera)
Projected from a reference pathway through KEGG orthologs, so not all of it need apply to this organism.

Reaction sequence 1:
(1) D-Erythrose 4-phosphate <=> 4-Phospho-D-erythronate. D-Erythrose 4-phosphate + NAD+ + H2O <=> 4-Phospho-D-erythronate + NADH + H+ (R01825, EC 1.2.1.72). Catalysed by D-erythrose 4-phosphate dehydrogenase: epd_2 (NCTC12125_04717).
(2) 4-Phospho-D-erythronate <=> 2-Oxo-3-hydroxy-4-phosphobutanoate. 4-Phospho-D-erythronate + NAD+ <=> 2-Oxo-3-hydroxy-4-phosphobutanoate + NADH + H+ (R04210, EC 1.1.1.290). Catalysed by erythronate-4-phosphate dehydrogenase: pdxB_1 (NCTC12125_00351).
(3) 2-Oxo-3-hydroxy-4-phosphobutanoate <=> O-Phospho-4-hydroxy-L-threonine. O-Phospho-4-hydroxy-L-threonine + 2-Oxoglutarate <=> 2-Oxo-3-hydroxy-4-phosphobutanoate + L-Glutamate (R05085, EC 2.6.1.52). Catalysed by phosphoserine aminotransferase: serC (NCTC12125_02049).
(4) O-Phospho-4-hydroxy-L-threonine => 2-Amino-3-oxo-4-phosphonooxybutyrate. O-Phospho-4-hydroxy-L-threonine + NAD+ <=> 2-Amino-3-oxo-4-phosphonooxybutyrate + NADH + H+ (R05681, EC 1.1.1.262). Catalysed by 4-hydroxythreonine-4-phosphate dehydrogenase: pdxA (NCTC12125_02985).
(5) 2-Amino-3-oxo-4-phosphonooxybutyrate => 3-Amino-2-oxopropyl phosphate. 2-Amino-3-oxo-4-phosphonooxybutyrate <=> 3-Amino-2-oxopropyl phosphate + CO2 (R07406, EC 1.1.1.262). Catalysed by 4-hydroxythreonine-4-phosphate dehydrogenase: pdxA.
(6) 3-Amino-2-oxopropyl phosphate => Pyridoxine phosphate. 3-Amino-2-oxopropyl phosphate + 1-Deoxy-D-xylulose 5-phosphate <=> Pyridoxine phosphate + Orthophosphate + 2 H2O (R05838, EC 2.6.99.2). Catalysed by pyridoxine 5-phosphate synthase: pdxJ (NCTC12125_00155).
(7) Pyridoxine phosphate => Pyridoxal phosphate. Pyridoxine phosphate + Oxygen <=> Hydrogen peroxide + Pyridoxal phosphate (R00278, EC 1.4.3.5). Catalysed by pyridoxamine 5'-phosphate oxidase: pdxH (NCTC12125_01484).

Further reactions:
  O-Phospho-4-hydroxy-L-threonine => 4-Hydroxy-L-threonine. O-Phospho-4-hydroxy-L-threonine + H2O <=> 4-Hydroxy-L-threonine + Orthophosphate (R05086, EC 4.2.3.1). Catalysed by threonine synthase: thrC (NCTC12125_03052).
  Pyridoxine <=> Pyridoxal. Pyridoxine + NADP+ <=> Pyridoxal + NADPH + H+ (R01708, EC 1.1.1.65). Catalysed by pyridoxine 4-dehydrogenase: ydbC (NCTC12125_01212).
  Pyridoxal => Pyridoxal phosphate. ATP + Pyridoxal <=> ADP + Pyridoxal phosphate (R00174, EC 2.7.1.35). Catalysed by pyridoxine kinase: pdxK (NCTC12125_00285), pdxY (NCTC12125_01482).
  Pyridoxine <=> Pyridoxal. Pyridoxine + Oxygen <=> Pyridoxal + Hydrogen peroxide (R01711, EC 1.4.3.5). Catalysed by pyridoxamine 5'-phosphate oxidase: pdxH.
  Pyridoxine => Pyridoxine phosphate. ATP + Pyridoxine <=> ADP + Pyridoxine phosphate (R01909, EC 2.7.1.35). Catalysed by pyridoxine kinase: pdxK, pdxY.
  Pyridoxamine phosphate => Pyridoxal phosphate. Pyridoxamine phosphate + H2O + Oxygen <=> Pyridoxal phosphate + Ammonia + Hydrogen peroxide (R00277, EC 1.4.3.5). Catalysed by pyridoxamine 5'-phosphate oxidase: pdxH.
  Pyridoxamine <=> Pyridoxal. Pyridoxamine + H2O + Oxygen <=> Pyridoxal + Ammonia + Hydrogen peroxide (R01710, EC 1.4.3.5). Catalysed by pyridoxamine 5'-phosphate oxidase: pdxH.
  Pyridoxamine => Pyridoxamine phosphate. ATP + Pyridoxamine <=> ADP + Pyridoxamine phosphate (R02493, EC 2.7.1.35). Catalysed by pyridoxine kinase: pdxK, pdxY.

The pathway described above: Vitamin B6 metabolism - Kluyvera intermedia
KEGG pathway kie00750
Class: Metabolism > Metabolism of cofactors and vitamins

Modules complete in this genome:
  Pyridoxal phosphate biosynthesis, erythrose-4P => pyridoxal-P (M00124)
